A KEGG organism pathway
Organism: Caulobacter henricii (Prokaryotes > Bacteria > Alphaproteobacteria > Caulobacter)
Derived from the reference map by orthology, which does not show that the pathway is active here.

[Reactions]
  5-Fluoromuconolactone => 2-Maleylacetate. 5-Fluoromuconolactone + H2O <=> 2-Maleylacetate + Hydrofluoric acid (R08120, EC 3.1.1.45). Catalysed by carboxymethylenebutenolidase: AQ619_17810, AQ619_01770, AQ619_01775, AQ619_05855.
  4-Fluoromuconolactone => 2-Maleylacetate. 4-Fluoromuconolactone + H2O <=> 2-Maleylacetate + Hydrofluoric acid (R08121, EC 3.1.1.45). Catalysed by carboxymethylenebutenolidase: AQ619_17810, AQ619_01770, AQ619_01775, AQ619_05855.

The pathway described above: Fluorobenzoate degradation - Caulobacter henricii
KEGG pathway chq00364
Class: Metabolism > Xenobiotics biodegradation and metabolism
